Organism: Tardiphaga robiniae. Proteins placed by automatic annotation (unreviewed entries).

Sub-pathway: alpha-ribazole from 5,6-dimethylbenzimidazole
Step 1 of 2: nicotinate-nucleotide--dimethylbenzimidazole phosphoribosyltransferase (EC 2.4.2.21). Genes: cobT (A4A58_29105, A0A161SPD3)
  5,6-dimethylbenzimidazole + nicotinate beta-D-ribonucleotide = alpha-ribazole 5'-phosphate + nicotinate + H(+) [RHEA:11196]

Pathway: alpha-ribazole biosynthesis (nucleoside biosynthesis) in Tardiphaga robiniae.
